Organism: Pullulanibacillus pueri. Proteins placed by automatic annotation (unreviewed entries).

Sub-pathway: phenylpyruvate from prephenate
Step 1 of 1: prephenate dehydratase (EC 4.2.1.51). Genes: GCM10007096_09480 (A0A8J3EL45)
  prephenate + H(+) = 3-phenylpyruvate + CO2 + H2O [RHEA:21648]

Pathway: L-phenylalanine biosynthesis (amino-acid biosynthesis) in Pullulanibacillus pueri.
